MapMan bin: Coenzyme metabolism > FMN/FAD biosynthesis > FAD synthetase (RibF)
Species: Ceratophyllum demersum
Database: MapMan bin assignment (PLAZA 5.0)
Identifier: 7.10.11
Parent bin: Coenzyme metabolism > FMN/FAD biosynthesis

Genes assigned to this bin (1):
- CDE02G4670
